Biotin biosynthesis in Paenibacillus dendritiformis C454

Class: Cofactor biosynthesis. Proteins placed by automatic annotation (unreviewed entries).

Sub-pathway: 7,8-diaminononanoate from 8-amino-7-oxononanoate (SAM route)
Step 1 of 1: adenosylmethionine--8-amino-7-oxononanoate transaminase (EC 2.6.1.62). Genes: bioA (PDENDC454_17648, H3SJ16)
  (8S)-8-amino-7-oxononanoate + S-adenosyl-L-methionine = S-adenosyl-4-methylsulfanyl-2-oxobutanoate + (7R,8S)-7,8-diammoniononanoate [RHEA:16861]

Sub-pathway: biotin from 7,8-diaminononanoate
Step 1 of 2: dethiobiotin synthase (EC 6.3.3.3). Genes: bioD (PDENDC454_03200, H3SAV5)
  (7R,8S)-7,8-diammoniononanoate + CO2 + ATP = (4R,5S)-dethiobiotin + ADP + phosphate + 3 H(+) [RHEA:15805]
  (7R,8S)-8-amino-7-(carboxyamino)nonanoate + ATP = (4R,5S)-dethiobiotin + ADP + phosphate + H(+) [RHEA:63684]
Step 2 of 2: biotin synthase (EC 2.8.1.6). Genes: bioB (PDENDC454_03195, H3SAV4)
  (4R,5S)-dethiobiotin + (sulfur carrier)-SH + 2 reduced [2Fe-2S]-[ferredoxin] + 2 S-adenosyl-L-methionine = (sulfur carrier)-H + biotin + 2 5'-deoxyadenosine + 2 L-methionine + 2 oxidized [2Fe-2S]-[ferredoxin] [RHEA:22060]

Not placed at a step:
Member: malonyl-[acyl-carrier protein] O-methyltransferase (EC 2.1.1.197). Genes: bioC (PDENDC454_03180, H3SAV1)
  malonyl-[ACP] + S-adenosyl-L-methionine = malonyl-[ACP] methyl ester + S-adenosyl-L-homocysteine [RHEA:17105]
Member: 8-amino-7-oxononanoate synthase (EC 2.3.1.47). Genes: PDENDC454_16668 (H3SIG0)
  6-carboxyhexanoyl-[ACP] + L-alanine + H(+) = (8S)-8-amino-7-oxononanoate + holo-[ACP] + CO2 [RHEA:42288]
